Purine salvage in Tellurirhabdus rosea U15T

Genome GCF_026278345.1 (Bacteroidota); 1 of 5 orthologous groups present.

- HptA, Hypoxanthine-guanine phosphoribosyltransferase (COG0634; EC 2.4.2.8): ORG26_RS12555 (WP_266362232.1, 175 aa)
Not found in this genome: DeoD (COG0813), XapA (COG0005), Apt (COG0503), Hpt1 (COG2236)
